# Protein degradation > peptidase families > cysteine-type peptidase activities

Organism: Chondrus crispus
Source: MapMan bin assignment (Mercator4 X4, Ensembl Plants 39)

Protein degradation > peptidase families > cysteine-type peptidase activities > ubiquitin-specific protease (8):
- CHC_T00003069001 (hypothetical protein)
- CHC_T00007146001 (hypothetical protein)
- CHC_T00002007001 (hypothetical protein)
- CHC_T00005132001 (hypothetical protein)
- CHC_T00004996001 (hypothetical protein)
- CHC_T00002764001 (hypothetical protein)
- CHC_T00005836001 (hypothetical protein)
- CHC_T00001665001 (hypothetical protein)

Protein degradation > peptidase families > cysteine-type peptidase activities > UFM1-specific protease (1):
CHC_T00001791001

Protein degradation > peptidase families > cysteine-type peptidase activities > AESP caspase-related protease separase (1):
- CHC_T00004631001 (hypothetical protein)

Protein degradation > peptidase families > cysteine-type peptidase activities > PPPDE-type peptidase (3):
- CHC_T00009047001 (Possible serine/threonine protein kinase)
- CHC_T00005197001 (hypothetical protein)
- CHC_T00008514001 (Putative serine/threonine protein kinase)

Identifier: 19.5.1
Parent bin: Protein degradation > peptidase families
Child terms with annotated genes: Protein degradation > peptidase families > cysteine-type peptidase activities > ubiquitin-specific protease (8); Protein degradation > peptidase families > cysteine-type peptidase activities > UFM1-specific protease (1); Protein degradation > peptidase families > cysteine-type peptidase activities > AESP caspase-related protease separase (1); Protein degradation > peptidase families > cysteine-type peptidase activities > PPPDE-type peptidase (3)
